A KEGG organism pathway
Organism: Paenibacillus glucanolyticus (Prokaryotes > Bacteria > Bacilli > Paenibacillus)
The steps and any description are KEGG's general ones. This genome's genes are matched to them by orthology.
Only part of this genome's gene assignments is listed here.

[Reactions]
- 1-(5-Phospho-D-ribosyl)-ATP => Phosphoribosyl-AMP. 1-(5-Phospho-D-ribosyl)-ATP + H2O <=> Phosphoribosyl-AMP + Diphosphate (R04035, EC 3.6.1.31). Catalysed by phosphoribosyl-AMP cyclohydrolase / phosphoribosyl-ATP pyrophosphohydrolase: A3958_10230.
- Phosphoribosyl-AMP => 5-(5-Phospho-D-ribosylaminoformimino)-1-(5-phosphoribosyl)-imidazole-4-carboxamide. Phosphoribosyl-AMP + H2O <=> 5-(5-Phospho-D-ribosylaminoformimino)-1-(5-phosphoribosyl)-imidazole-4-carboxamide (R04037, EC 3.5.4.19). Catalysed by phosphoribosyl-AMP cyclohydrolase / phosphoribosyl-ATP pyrophosphohydrolase: A3958_10230.
- N-(5'-Phospho-D-1'-ribulosylformimino)-5-amino-1-(5''-phospho-D-ribosyl)-4-imidazolecarboxamide => D-erythro-1-(Imidazol-4-yl)glycerol 3-phosphate. N-(5'-Phospho-D-1'-ribulosylformimino)-5-amino-1-(5''-phospho-D-ribosyl)-4-imidazolecarboxamide + L-Glutamine <=> D-erythro-1-(Imidazol-4-yl)glycerol 3-phosphate + 1-(5'-Phosphoribosyl)-5-amino-4-imidazolecarboxamide + L-Glutamate (R04558, EC 4.3.2.10). Catalysed by imidazole glycerol-phosphate synthase subunit HisH: hisH (A3958_10215).
- L-Histidinol phosphate => L-Histidinol. L-Histidinol phosphate + H2O <=> L-Histidinol + Orthophosphate (R03013, EC 3.1.3.15). Catalysed by histidinol-phosphatase (PHP family): A3958_10235.

This pathway is Histidine metabolism - Paenibacillus glucanolyticus.
KEGG pathway pglu00340
Class: Metabolism > Amino acid metabolism

[Modules complete in this genome]
- Histidine biosynthesis, PRPP => histidine (M00026)
